One subsystem of EMBL GEMs Shewanella piezotolerans WP3, a genome-scale metabolic model of Shewanella piezotolerans WP3: 57 reactions and 29 genes.
The model file names no subsystems; reactions are grouped by the subsystem or pathway that their identifiers have in BiGG, VMH, KEGG or MetaCyc, so a group may be only a fragment of its pathway.

reaction | equation | compartment | EC | gene rule | PMID
Acyl-CoA dehydrogenase (butanoyl-CoA) | Butanoyl-CoA + FAD <-> Crotonoyl-CoA + FADH2 | cytosol | 1.3.99.3 | WP_020912489.1 or WP_020912601.1 or WP_020913435.1 or WP_020914884.1 or WP_044555838.1 | -
3-hydroxyacyl-CoA dehydratase (3-hydroxybutanoyl-CoA) | (S)-3-Hydroxybutanoyl-CoA <-> Crotonoyl-CoA + H2O | cytosol | 4.2.1.55 | WP_020910267.1 or WP_020910768.1 or WP_020913200.1 or WP_020913434.1 | -
Acyl-CoA dehydrogenase (hexanoyl-CoA) | FAD + Hexanoyl-CoA (n-C6:0CoA) <-> FADH2 + Trans-Hex-2-enoyl-CoA | cytosol | 1.3.99.3 | WP_020912489.1 or WP_020912601.1 or WP_020913435.1 or WP_020914884.1 or WP_044555838.1 | -
3-hydroxyacyl-CoA dehydratase (3-hydroxyhexanoyl-CoA) | (S)-3-Hydroxyhexanoyl-CoA <-> H2O + Trans-Hex-2-enoyl-CoA | cytosol | 4.2.1.74 | WP_020910267.1 or WP_020910768.1 or WP_020913200.1 or WP_020913434.1 | -
Acyl-CoA dehydrogenase (octanoyl-CoA) | FAD + Octanoyl-CoA (n-C8:0CoA) <-> FADH2 + Trans-Oct-2-enoyl-CoA | cytosol | 1.3.99.3 | WP_020912489.1 or WP_020912601.1 or WP_020913435.1 or WP_020914884.1 or WP_044555838.1 | -
3-hydroxyacyl-CoA dehydratase (3-hydroxyoctanoyl-CoA) | (S)-3-Hydroxyoctanoyl-CoA <-> H2O + Trans-Oct-2-enoyl-CoA | cytosol | 4.2.1.74 | WP_020910267.1 or WP_020910768.1 or WP_020913200.1 or WP_020913434.1 | -
Acyl-CoA dehydrogenase (dodecanoyl-CoA) | Dodecanoyl-CoA (n-C12:0CoA) + FAD -> Trans-Dodec-2-enoyl-CoA + FADH2 | cytosol | 1.3.99.3 | WP_020912489.1 or WP_020912601.1 or WP_020913435.1 or WP_020914884.1 or WP_044555838.1 | -
3-hydroxyacyl-CoA dehydratase (3-hydroxydodecanoyl-CoA) | (S)-3-Hydroxydodecanoyl-CoA <-> Trans-Dodec-2-enoyl-CoA + H2O | cytosol | 4.2.1.74 | WP_020910267.1 or WP_020910768.1 or WP_020913200.1 or WP_020913434.1 | -
Acyl-CoA dehydrogenase (tetradecanoyl-CoA) | FAD + Tetradecanoyl-CoA (n-C14:0CoA) <-> FADH2 + Trans-Tetradec-2-enoyl-CoA | cytosol | 1.3.99.3 | WP_020912489.1 or WP_020912601.1 or WP_020913435.1 or WP_020914884.1 or WP_044555838.1 | -
3-cis-2-trans-enoyl-CoA isomerase | Tetradecenoyl-CoA (n-C14:1CoA) <-> Trans-Tetradec-2-enoyl-CoA | cytosol | 5.3.3.8 | WP_020910267.1 or WP_020910768.1 or WP_020913434.1 or WP_020914954.1 | -
3-hydroxyacyl-CoA dehydratase (3-hydroxytetradecanoyl-CoA) | (S)-3-Hydroxytetradecanoyl-CoA <-> H2O + Trans-Tetradec-2-enoyl-CoA | cytosol | 4.2.1.74 | WP_020910267.1 or WP_020910768.1 or WP_020913200.1 or WP_020913434.1 | -
Acyl-CoA dehydrogenase (octadecanoyl-CoA) | FAD + Stearoyl-CoA (n-C18:0CoA) <-> FADH2 + Trans-Octadec-2-enoyl-CoA | cytosol | - | WP_020912601.1 or WP_020913435.1 or WP_020914884.1 or WP_044555838.1 | -
3-cis-2-trans-enoyl-CoA isomerase | Octadecenoyl-CoA (n-C18:1CoA) <-> Trans-Octadec-2-enoyl-CoA | cytosol | 5.3.3.8 | WP_020910267.1 or WP_020910768.1 or WP_020913434.1 or WP_020914954.1 | -
3-hydroxyacyl-CoA dehydratase (3-hydroxyoctadecanoyl-CoA) | (S)-3-Hydroxyoctadecanoyl-CoA <-> H2O + Trans-Octadec-2-enoyl-CoA | cytosol | 4.2.1.134 | WP_020910267.1 or WP_020910768.1 or WP_020913200.1 or WP_020913434.1 | -
3-cis-2-trans-enoyl-CoA isomerase | Hexadecenoyl-CoA (n-C16:1CoA) <-> Trans-Hexadec-2-enoyl-CoA | cytosol | 5.3.3.8 | WP_020910267.1 or WP_020910768.1 or WP_020913434.1 or WP_020914954.1 | -
Acyl-CoA dehydrogenase (hexadecanoyl-CoA) | FAD + Palmitoyl-CoA (n-C16:0CoA) <-> FADH2 + Trans-Hexadec-2-enoyl-CoA | cytosol | 1.3.99.3 | WP_020912489.1 or WP_020912601.1 or WP_020913435.1 or WP_020914884.1 or WP_044555838.1 | -
3-hydroxyacyl-CoA dehydratase (3-hydroxyhexadecanoyl-CoA) | (S)-3-Hydroxyhexadecanoyl-CoA <-> H2O + Trans-Hexadec-2-enoyl-CoA | cytosol | 4.2.1.74 | WP_020910267.1 or WP_020910768.1 or WP_020913200.1 or WP_020913434.1 | -
Phosphatidic acid synthase (Ecoli) | Glycerol 3-phosphate + 0.14 Cis-hexadec-9-enoyl-[acyl-carrier protein] (n-C16:1) + 0.04 Myristoyl-ACP (n-C14:0ACP) + Cis-octadec-11-enoyl-[acyl-carrier protein] (n-C18:1) + 0.72 Palmitoyl-ACP (n-C16:0ACP) + 0.1 Cis-tetradec-7-enoyl-[acyl-carrier protein] (n-C14:1) -> 2 Acyl carrier protein + 0.02 Phosphatidate (E.coli) | cytosol | - | WP_020914775.1 and WP_044555592.1 | -
Acetyl-CoA ACP transacylase | Acyl carrier protein + Acetyl-CoA <-> Acetyl-ACP + CoA | cytosol | 2.3.1.86 | WP_020910509.1 or WP_020910512.1 or WP_020912111.1 or WP_020913116.1 or WP_044555942.1 or (WP_011496723.1 and WP_020913116.1) | -
Beta-ketoacyl-ACP synthase | Acetyl-ACP + H+ + Malonyl-[acyl-carrier protein] -> Acyl carrier protein + Acetoacetyl-ACP + CO2 | cytosol | 2.3.1.86 | WP_020910509.1 or WP_020910512.1 or WP_020912111.1 or WP_020913112.1 or WP_044555942.1 | -
Malonyl-CoA-ACP transacylase | Acyl carrier protein + Malonyl-CoA <-> CoA + Malonyl-[acyl-carrier protein] | cytosol | 2.3.1.86 | WP_020913115.1 or (WP_011496723.1 and WP_020913115.1) | -
Beta-ketoacyl-ACP synthase (2) | Acetyl-CoA + H+ + Malonyl-[acyl-carrier protein] -> Acetoacetyl-ACP + CO2 + CoA | cytosol | 2.3.1.180 | WP_020910509.1 or WP_020910512.1 or WP_020912111.1 or WP_020913116.1 | -
3-hydroxy-myristoyl-ACP synthesis | Dodecanoyl-ACP (n-C12:0ACP) + 2 H+ + Malonyl-[acyl-carrier protein] + NADPH -> (R)-3-Hydroxytetradecanoyl-[acyl-carrier protein] + Acyl carrier protein + CO2 + NADP+ | cytosol | - | (WP_020913112.1 and WP_020913114.1) or (WP_020913114.1 and WP_044555942.1) | -
Malonyl-ACP decarboxylase | H+ + Malonyl-[acyl-carrier protein] -> Acetyl-ACP + CO2 | cytosol | 4.1.1.87 | WP_020910509.1 or WP_020910512.1 or WP_020912111.1 or WP_044555942.1 | -
CDP-Diacylglycerol synthetase (Ecoli) | CTP + H+ + 0.02 Phosphatidate (E.coli) <-> Diphosphate + 0.02 CDPdiacylglycerol (E coli) | cytosol | - | WP_020913557.1 | -
Phosphatidylglycerol synthase (Ecoli) | Glycerol 3-phosphate + 0.02 CDPdiacylglycerol (E coli) <-> CMP + H+ + 0.02 Phosphatidylglycerophosphate (Ecoli) | cytosol | - | WP_044555900.1 | -
Phosphatidylglycerol phosphate phosphatase (Ecoli) | H2O + 0.02 Phosphatidylglycerophosphate (Ecoli) -> Phosphate + 0.02 Phosphatidylglycerol (Ecoli) | cytosol | 3.1.3.27 | WP_044555712.1 | -
Phosphatidylserine syntase (Ecoli) | L-Serine + 0.02 CDPdiacylglycerol (E coli) <-> CMP + H+ + 0.02 Phosphatidylserine (Ecoli) | cytosol | - | WP_044555862.1 | -
Phosphatidylserine decarboxylase (Ecoli) | H+ + 0.02 Phosphatidylserine (Ecoli) -> CO2 + 0.02 Phosphatidylethanolamine (ecoli) | cytosol | 4.1.1.65 | WP_044555638.1 | -
Acetyl-CoA C-acetyltransferase | 2 Acetyl-CoA <-> Acetoacetyl-CoA + CoA | cytosol | 2.3.1.9 | WP_020910266.1 or WP_020913201.1 | -
3-hydroxyacyl-CoA dehydrogenase (acetoacetyl-CoA) | Acetoacetyl-CoA + H+ + NADH <-> (S)-3-Hydroxybutanoyl-CoA + NAD+ | cytosol | 1.1.1.35 | WP_020910267.1 or WP_020913200.1 | -
3-hydroxyacyl-CoA dehydrogenase (acetoacetyl-CoA) | (S)-3-Hydroxybutanoyl-CoA + NAD+ -> Acetoacetyl-CoA + H+ + NADH | cytosol | 1.1.1.35 | WP_020910267.1 or WP_020913200.1 or WP_020914954.1 | -
3-ketoacyl-CoA thiolase | Acetoacetyl-CoA + CoA -> 2 Acetyl-CoA | cytosol | 2.3.1.9 | WP_020910266.1 or WP_020913201.1 or WP_020913437.1 | -
Acetyl-CoA C-acyltransferase (butanoyl-CoA) (r) | Acetyl-CoA + Butanoyl-CoA <-> 3-Oxohexanoyl-CoA + CoA | cytosol | 2.3.1.9 | WP_020910266.1 or WP_020913201.1 | -
3-hydroxyacyl-CoA dehydrogenase (3-oxohexanoyl-CoA) | 3-Oxohexanoyl-CoA + H+ + NADH <-> (S)-3-Hydroxyhexanoyl-CoA + NAD+ | cytosol | 1.1.1.35 | WP_020910267.1 or WP_020913200.1 | -
3-hydroxyacyl-CoA dehydrogenase (3-oxohexanoyl-CoA) | (S)-3-Hydroxyhexanoyl-CoA + NAD+ -> 3-Oxohexanoyl-CoA + H+ + NADH | cytosol | 1.1.1.35 | WP_020910267.1 or WP_020913200.1 or WP_020914954.1 | -
Acetyl-CoA C-acyltransferase (hexanoyl-CoA) (r) | Acetyl-CoA + Hexanoyl-CoA (n-C6:0CoA) <-> 3-Oxooctanoyl-CoA + CoA | cytosol | 2.3.1.9 | WP_020910266.1 or WP_020913201.1 | -
3-hydroxyacyl-CoA dehydrogenase (3-oxooctanoyl-CoA) | 3-Oxooctanoyl-CoA + H+ + NADH <-> (S)-3-Hydroxyoctanoyl-CoA + NAD+ | cytosol | 1.1.1.35 | WP_020910267.1 or WP_020913200.1 | -
3-hydroxyacyl-CoA dehydrogenase (3-oxooctanoyl-CoA) | (S)-3-Hydroxyoctanoyl-CoA + NAD+ -> 3-Oxooctanoyl-CoA + H+ + NADH | cytosol | 1.1.1.35 | WP_020910267.1 or WP_020913200.1 or WP_020914954.1 | -
Acetyl-CoA C-acyltransferase (octanoyl-CoA) (r) | Acetyl-CoA + Octanoyl-CoA (n-C8:0CoA) <-> 3-Oxodecanoyl-CoA + CoA | cytosol | 2.3.1.9 | WP_020910266.1 or WP_020913201.1 | -
3-hydroxyacyl-CoA dehydrogenase (3-oxodecanoyl-CoA) | 3-Oxodecanoyl-CoA + H+ + NADH <-> (S)-3-Hydroxydecanoyl-CoA + NAD+ | cytosol | 1.1.1.35 | WP_020910267.1 or WP_020913200.1 | -
3-hydroxyacyl-CoA dehydratase (3-hydroxydecanoyl-CoA) | (S)-3-Hydroxydecanoyl-CoA <-> Trans-Dec-2-enoyl-CoA + H2O | cytosol | 4.2.1.74 | WP_020910267.1 or WP_020910768.1 or WP_020913200.1 or WP_020913434.1 | -
Acyl-CoA dehydrogenase (decanoyl-CoA) | Decanoyl-CoA (n-C10:0CoA) + FAD <-> Trans-Dec-2-enoyl-CoA + FADH2 | cytosol | 1.3.99.3 | WP_020912489.1 or WP_020912601.1 or WP_020913435.1 or WP_020914884.1 or WP_044555838.1 | -
3-hydroxyacyl-CoA dehydrogenase (3-oxodecanoyl-CoA) | (S)-3-Hydroxydecanoyl-CoA + NAD+ -> 3-Oxodecanoyl-CoA + H+ + NADH | cytosol | 1.1.1.35 | WP_020910267.1 or WP_020913200.1 or WP_020914954.1 | -
Acetyl-CoA C-acyltransferase (dodecanoyl-CoA) (r) | Acetyl-CoA + Dodecanoyl-CoA (n-C12:0CoA) <-> 3-Oxotetradecanoyl-CoA + CoA | cytosol | 2.3.1.9 | WP_020910266.1 or WP_020913201.1 | -
3-hydroxyacyl-CoA dehydrogenase (3-oxotetradecanoyl-CoA) | 3-Oxotetradecanoyl-CoA + H+ + NADH <-> (S)-3-Hydroxytetradecanoyl-CoA + NAD+ | cytosol | 1.1.1.35 | WP_020910267.1 or WP_020913200.1 | -
3-hydroxyacyl-CoA dehydrogenase (3-oxotetradecanoyl-CoA) | (S)-3-Hydroxytetradecanoyl-CoA + NAD+ -> 3-Oxotetradecanoyl-CoA + H+ + NADH | cytosol | 1.1.1.35 | WP_020910267.1 or WP_020913200.1 or WP_020914954.1 | -
Acetyl-CoA C-acyltransferase (tetradecanoyl-CoA) (r) | Acetyl-CoA + Tetradecanoyl-CoA (n-C14:0CoA) <-> 3-Oxohexadecanoyl-CoA + CoA | cytosol | 2.3.1.9 | WP_020910266.1 or WP_020913201.1 | -
3-hydroxyacyl-CoA dehydrogenase (3-oxohexadecanoyl-CoA) | 3-Oxohexadecanoyl-CoA + H+ + NADH <-> (S)-3-Hydroxyhexadecanoyl-CoA + NAD+ | cytosol | 1.1.1.35 | WP_020910267.1 or WP_020913200.1 | -
3-hydroxyacyl-CoA dehydrogenase (3-oxohexadecanoyl-CoA) | (S)-3-Hydroxyhexadecanoyl-CoA + NAD+ -> 3-Oxohexadecanoyl-CoA + H+ + NADH | cytosol | 1.1.1.35 | WP_020910267.1 or WP_020913200.1 or WP_020914954.1 | -
Acetyl-CoA acyltransferase (hexadecanoyl-CoA), (r) | 3-Oxooctadecanoyl-CoA + CoA <-> Acetyl-CoA + Palmitoyl-CoA (n-C16:0CoA) | cytosol | - | WP_020910266.1 or WP_020913201.1 | -
Acetyl-CoA carboxylase | Acetyl-CoA + ATP + Bicarbonate -> ADP + H+ + Malonyl-CoA + Phosphate | cytosol | 6.4.1.2 | - | -
Acetyl-CoA C-acyltransferase (decanoyl-CoA) (r) | 3-Oxododecanoyl-CoA + CoA -> Acetyl-CoA + Decanoyl-CoA (n-C10:0CoA) | cytosol | 2.3.1.9 | WP_020910266.1 or WP_020913201.1 | -
3-hydroxyacyl-CoA dehydrogenase (3-oxododecanoyl-CoA) | 3-Oxododecanoyl-CoA + H+ + NADH <-> (S)-3-Hydroxydodecanoyl-CoA + NAD+ | cytosol | 1.1.1.35 | WP_020910267.1 or WP_020913200.1 | -
3-hydroxyacyl-CoA dehydrogenase (3-oxododecanoyl-CoA) | (S)-3-Hydroxydodecanoyl-CoA + NAD+ -> 3-Oxododecanoyl-CoA + H+ + NADH | cytosol | 1.1.1.35 | WP_020910267.1 or WP_020913200.1 or WP_020914954.1 | -
3-hydroxyacyl-CoA dehydrogenase (3-oxooctadecanoyl-CoA), peroxisomal | 3-Oxooctadecanoyl-CoA + H+ + NADH <-> (S)-3-Hydroxyoctadecanoyl-CoA + NAD+ | cytosol | 1.1.1.35 | WP_020910267.1 or WP_020913200.1 | -
3-hydroxyacyl-CoA dehydrogenase (3-oxooctadecanoyl-CoA) | (S)-3-Hydroxyoctadecanoyl-CoA + NAD+ -> 3-Oxooctadecanoyl-CoA + H+ + NADH | cytosol | 1.1.1.35 | WP_020910267.1 or WP_020913200.1 or WP_020914954.1 | -

Subsystem: Membrane Lipid Metabolism